Coenzyme F420 biosynthesis in Methanohalophilus mahii DSM 5219

Class: Cofactor biosynthesis. Proteins placed by automatic annotation (unreviewed entries).

Member: 2-phospho-L-lactate transferase (EC 2.7.8.28). Genes: cofD (Mmah_1721, D5E7S8)
  (2S)-lactyl-2-diphospho-5'-guanosine + 7,8-didemethyl-8-hydroxy-5-deazariboflavin = oxidized coenzyme F420-0 + GMP + H(+) [RHEA:63444]
Other members. Genes: Mmah_0435 (D5E9W4)
